Peptidoglycan biosynthesis - Corynebacterium propinquum
KEGG pathway cprp00550
Organism: Corynebacterium propinquum (Prokaryotes > Bacteria > Actinomycetota > Corynebacterium)
Derived from the reference map by orthology, which does not show that the pathway is active here.
Class: Metabolism > Glycan biosynthesis and metabolism

[Reactions]
UDP-N-acetyl-alpha-D-glucosamine => UDP-N-acetyl-3-(1-carboxyvinyl)-D-glucosamine. Phosphoenolpyruvate + UDP-N-acetyl-alpha-D-glucosamine <=> UDP-N-acetyl-3-(1-carboxyvinyl)-D-glucosamine + Orthophosphate (R00660, EC 2.5.1.7). Catalysed by UDP-N-acetylglucosamine 1-carboxyvinyltransferase: murA (I6I69_07770).
UDP-N-acetyl-3-(1-carboxyvinyl)-D-glucosamine => UDP-N-acetylmuramate. UDP-N-acetylmuramate + NAD+ <=> UDP-N-acetyl-3-(1-carboxyvinyl)-D-glucosamine + NADH + H+ (R03191, EC 1.3.1.98). Catalysed by UDP-N-acetylmuramate dehydrogenase: I6I69_04090.
UDP-N-acetylmuramate => UDP-N-acetylmuramoyl-L-alanine. ATP + UDP-N-acetylmuramate + L-Alanine <=> ADP + Orthophosphate + UDP-N-acetylmuramoyl-L-alanine (R03193, EC 6.3.2.8). Catalysed by UDP-N-acetylmuramate--alanine ligase: I6I69_01755.
UDP-N-acetylmuramoyl-L-alanine => UDP-N-acetylmuramoyl-L-alanyl-D-glutamate. ATP + UDP-N-acetylmuramoyl-L-alanine + D-Glutamate <=> ADP + Orthophosphate + UDP-N-acetylmuramoyl-L-alanyl-D-glutamate (R02783, EC 6.3.2.9). Catalysed by UDP-N-acetylmuramoylalanine--D-glutamate ligase: murD (I6I69_01770).
UDP-N-acetylmuramoyl-L-alanyl-gamma-D-glutamyl-L-lysine + D-Alanyl-D-alanine => UDPMurNAc(oyl-L-Ala-D-gamma-Glu-L-Lys-D-Ala-D-Ala). ATP + UDP-N-acetylmuramoyl-L-alanyl-gamma-D-glutamyl-L-lysine + D-Alanyl-D-alanine <=> ADP + Orthophosphate + UDPMurNAc(oyl-L-Ala-D-gamma-Glu-L-Lys-D-Ala-D-Ala) (R04573, EC 6.3.2.10). Catalysed by UDP-N-acetylmuramoyl-tripeptide--D-alanyl-D-alanine ligase: I6I69_01780.
UDPMurNAc(oyl-L-Ala-D-gamma-Glu-L-Lys-D-Ala-D-Ala) + di-trans,poly-cis-Undecaprenyl phosphate => MurAc(oyl-L-Ala-D-gamma-Glu-L-Lys-D-Ala-D-Ala)-diphospho-undecaprenol. UDPMurNAc(oyl-L-Ala-D-gamma-Glu-L-Lys-D-Ala-D-Ala) + di-trans,poly-cis-Undecaprenyl phosphate <=> UMP + MurAc(oyl-L-Ala-D-gamma-Glu-L-Lys-D-Ala-D-Ala)-diphospho-undecaprenol (R05629, EC 2.7.8.13). Catalysed by phospho-N-acetylmuramoyl-pentapeptide-transferase: I6I69_01775.
MurAc(oyl-L-Ala-D-gamma-Glu-L-Lys-D-Ala-D-Ala)-diphospho-undecaprenol => Undecaprenyl-diphospho-N-acetylmuramoyl-(N-acetylglucosamine)-L-alanyl-gamma-D-glutamyl-L-lysyl-D-alanyl-D-alanine. MurAc(oyl-L-Ala-D-gamma-Glu-L-Lys-D-Ala-D-Ala)-diphospho-undecaprenol + UDP-N-acetyl-alpha-D-glucosamine <=> Undecaprenyl-diphospho-N-acetylmuramoyl-(N-acetylglucosamine)-L-alanyl-gamma-D-glutamyl-L-lysyl-D-alanyl-D-alanine + UDP (R05662, EC 2.4.1.227). Catalysed by UDP-N-acetylglucosamine--N-acetylmuramyl-(pentapeptide) pyrophosphoryl-undecaprenol N-acetylglucosamine transferase: murG (I6I69_01760).
Undecaprenyl-diphospho-N-acetylmuramoyl-(N-acetylglucosamine)-L-alanyl-gamma-D-glutamyl-L-lysyl-D-alanyl-D-alanine => Undecaprenyl-diphospho-N-acetylmuramoyl-(N-acetylglucosamine)-L-alanyl-D-isoglutaminyl-L-lysyl-D-alanyl-D-alanine. ATP + Undecaprenyl-diphospho-N-acetylmuramoyl-(N-acetylglucosamine)-L-alanyl-gamma-D-glutamyl-L-lysyl-D-alanyl-D-alanine + Ammonia <=> ADP + Orthophosphate + Undecaprenyl-diphospho-N-acetylmuramoyl-(N-acetylglucosamine)-L-alanyl-D-isoglutaminyl-L-lysyl-D-alanyl-D-alanine (R05030, EC 6.3.5.13). Catalysed by lipid II isoglutaminyl synthase (glutamine-hydrolysing): I6I69_04440; lipid II isoglutaminyl synthase (glutamine-hydrolysing): I6I69_04435.
UDP-N-acetylmuramoyl-L-alanyl-D-glutamate => UDP-N-acetylmuramoyl-L-alanyl-gamma-D-glutamyl-meso-2,6-diaminopimelate. ATP + UDP-N-acetylmuramoyl-L-alanyl-D-glutamate + meso-2,6-Diaminoheptanedioate <=> ADP + Orthophosphate + UDP-N-acetylmuramoyl-L-alanyl-gamma-D-glutamyl-meso-2,6-diaminopimelate (R02788, EC 6.3.2.13). Catalysed by UDP-N-acetylmuramoyl-L-alanyl-D-glutamate--2,6-diaminopimelate ligase: I6I69_01785.
UDP-N-acetylmuramoyl-L-alanyl-gamma-D-glutamyl-meso-2,6-diaminopimelate + D-Alanyl-D-alanine => UDP-N-acetylmuramoyl-L-alanyl-D-glutamyl-6-carboxy-L-lysyl-D-alanyl-D-alanine. ATP + UDP-N-acetylmuramoyl-L-alanyl-gamma-D-glutamyl-meso-2,6-diaminopimelate + D-Alanyl-D-alanine <=> ADP + Orthophosphate + UDP-N-acetylmuramoyl-L-alanyl-D-glutamyl-6-carboxy-L-lysyl-D-alanyl-D-alanine (R04617, EC 6.3.2.10). Catalysed by UDP-N-acetylmuramoyl-tripeptide--D-alanyl-D-alanine ligase: I6I69_01780.
UDP-N-acetylmuramoyl-L-alanyl-D-glutamyl-6-carboxy-L-lysyl-D-alanyl-D-alanine + di-trans,poly-cis-Undecaprenyl phosphate => Undecaprenyl-diphospho-N-acetylmuramoyl-L-alanyl-D-glutamyl-meso-2,6-diaminopimeloyl-D-alanyl-D-alanine. UDP-N-acetylmuramoyl-L-alanyl-D-glutamyl-6-carboxy-L-lysyl-D-alanyl-D-alanine + di-trans,poly-cis-Undecaprenyl phosphate <=> UMP + Undecaprenyl-diphospho-N-acetylmuramoyl-L-alanyl-D-glutamyl-meso-2,6-diaminopimeloyl-D-alanyl-D-alanine (R05630, EC 2.7.8.13). Catalysed by phospho-N-acetylmuramoyl-pentapeptide-transferase: I6I69_01775.
Undecaprenyl-diphospho-N-acetylmuramoyl-L-alanyl-D-glutamyl-meso-2,6-diaminopimeloyl-D-alanyl-D-alanine => Undecaprenyl-diphospho-N-acetylmuramoyl-(N-acetylglucosamine)-L-alanyl-D-glutamyl-meso-2,6-diaminopimeloyl-D-alanyl-D-alanine. Undecaprenyl-diphospho-N-acetylmuramoyl-L-alanyl-D-glutamyl-meso-2,6-diaminopimeloyl-D-alanyl-D-alanine + UDP-N-acetyl-alpha-D-glucosamine <=> Undecaprenyl-diphospho-N-acetylmuramoyl-(N-acetylglucosamine)-L-alanyl-D-glutamyl-meso-2,6-diaminopimeloyl-D-alanyl-D-alanine + UDP (R05032, EC 2.4.1.227). Catalysed by UDP-N-acetylglucosamine--N-acetylmuramyl-(pentapeptide) pyrophosphoryl-undecaprenol N-acetylglucosamine transferase: murG.
UDP-N-acetyl-3-(1-carboxyvinyl)-D-glucosamine => UDP-N-acetylmuramate. UDP-N-acetylmuramate + NADP+ <=> UDP-N-acetyl-3-(1-carboxyvinyl)-D-glucosamine + NADPH + H+ (R03192, EC 1.3.1.98). Catalysed by UDP-N-acetylmuramate dehydrogenase: I6I69_04090.
D-Alanine <=> D-Alanyl-D-alanine. ATP + 2 D-Alanine <=> ADP + Orthophosphate + D-Alanyl-D-alanine (R01150, EC 6.3.2.4). Catalysed by D-alanine-D-alanine ligase: I6I69_10370.
trans,trans-Farnesyl diphosphate => di-trans,poly-cis-Undecaprenyl diphosphate. trans,trans-Farnesyl diphosphate + 8 Isopentenyl diphosphate <=> di-trans,poly-cis-Undecaprenyl diphosphate + 8 Diphosphate (R06447, EC 2.5.1.31). Catalysed by undecaprenyl diphosphate synthase: I6I69_02420.
di-trans,poly-cis-Undecaprenyl diphosphate => di-trans,poly-cis-Undecaprenyl phosphate. di-trans,poly-cis-Undecaprenyl diphosphate + H2O <=> di-trans,poly-cis-Undecaprenyl phosphate + Orthophosphate (R05627, EC 3.6.1.27). Catalysed by undecaprenyl-diphosphatase: I6I69_11005.

[Other genes on the map]
I6I69_01765: cell division protein FtsW [K03588; EC 2.4.99.28]
I6I69_05895: FtsW/RodA/SpoVE family cell cycle protein [K03588; EC 2.4.99.28]
I6I69_01790: penicillin-binding protein 2 [K03587; EC 3.4.16.4]
I6I69_05890: penicillin-binding protein 2 [K05364]
I6I69_02810: serine hydrolase [K07258; EC 3.4.16.4]
I6I69_07300: D-alanyl-D-alanine carboxypeptidase [K07259; EC 3.4.16.4, 3.4.21.-]
